Fatty Acid Metabolism in Lentzea albida DSM 44437
Subsystem of EMBL GEMs Lentzea albida DSM 44437, a genome-scale metabolic model of Lentzea albida DSM 44437. It holds 12 reactions and 8 genes.
The model file names no subsystems; reactions are grouped by the subsystem or pathway that their identifiers have in BiGG, VMH, KEGG or MetaCyc, so a group may be only a fragment of its pathway.

- H+ + Nicotinamide adenine dinucleotide phosphate - reduced + O2 + Palmitoyl-CoA (n-C16:0CoA) -> 2 H2O + Hexadecenoyl-CoA (n-C16:1CoA) + Nicotinamide adenine dinucleotide phosphate in the cytosol. Palmitoyl CoA desaturase  n C160CoA   n C161CoA (EC 1.14.19.1), encoded by WP_089921411.1.
- ATP + 9 Coenzyme A + 7 Flavin adenine dinucleotide oxidized + 8 H2O + 8 Nicotinamide adenine dinucleotide + Octadecenoate (n-C18:1) -> 9 Acetyl-CoA + AMP + 7 Flavin adenine dinucleotide reduced + 8 H+ + 8 Nicotinamide adenine dinucleotide - reduced + Diphosphate in the cytosol. FAO10, encoded by WP_089913160.1 and WP_089917106.1 and WP_089917108.1 and WP_089921546.1.
- ATP + 8 Coenzyme A + 6 Flavin adenine dinucleotide oxidized + 7 H2O + Hexadecenoate (n-C16:1) + 7 Nicotinamide adenine dinucleotide -> 8 Acetyl-CoA + AMP + 6 Flavin adenine dinucleotide reduced + 7 H+ + 7 Nicotinamide adenine dinucleotide - reduced + Diphosphate in the cytosol. FAO11, encoded by WP_089913160.1 and WP_089917106.1 and WP_089917108.1 and WP_089921546.1.
- Dodecanoate (n-C12:0) + 3 H+ + Malonyl-CoA + 2 Nicotinamide adenine dinucleotide phosphate - reduced -> CO2 + Coenzyme A + H2O + 2 Nicotinamide adenine dinucleotide phosphate + Tetradecanoate (n-C14:0) in the cytosol. Fatty acid synthase  n C140 (EC 2.3.1.85), encoded by WP_089922405.1.
- ATP + 7 Coenzyme A + 6 Flavin adenine dinucleotide oxidized + 6 H2O + 6 Nicotinamide adenine dinucleotide + Tetradecanoate (n-C14:0) -> 7 Acetyl-CoA + AMP + 6 Flavin adenine dinucleotide reduced + 6 H+ + 6 Nicotinamide adenine dinucleotide - reduced + Diphosphate in the cytosol. Fatty acid oxidation (tetradecanoate), encoded by WP_089913160.1 and WP_089917106.1 and WP_089917108.1 and WP_089921546.1.
- H+ + Malonyl-CoA -> Acetyl-CoA + CO2 in the cytosol. Malonyl-CoA Decarboxylase cytoplasmic (EC 4.1.1.9), encoded by WP_089926397.1.
- H2O + Phosphatidyl 1D myo inositol -> 1,2-Diacyl-sn-glycerol (dihexadecanoyl, n-C16:0) + H+ + 1D-myo-Inositol 1-phosphate in the cytosol. PLCD, encoded by WP_089912311.1.
- H2O + Phosphatidylethanolamine (dihexadecanoyl, n-C16:0) -> 2-Acyl-sn-glycero-3-phosphoethanolamine (n-C16:0) + H+ + Hexadecanoate (n-C16:0) in the cytosol. PLIPA1E160 (EC 3.1.1.32), no gene assigned.
- ATP + 8 Coenzyme A + 7 Flavin adenine dinucleotide oxidized + 7 H2O + Hexadecanoate (n-C16:0) + 7 Nicotinamide adenine dinucleotide -> 8 Acetyl-CoA + AMP + 7 Flavin adenine dinucleotide reduced + 7 H+ + 7 Nicotinamide adenine dinucleotide - reduced + Diphosphate in the cytosol. Fatty acid oxidation (n-C16:0), encoded by WP_089913160.1 and WP_089917106.1 and WP_089917108.1 and WP_089921546.1.
- H2O + Phosphatidylethanolamine (dioctadecanoyl, n-C18:0) -> 2-Acyl-sn-glycero-3-phosphoethanolamine (n-C18:0) + H+ + Octadecanoate (n-C18:0) in the cytosol. PLIPA1E180 (EC 3.1.1.32), no gene assigned.
- ATP + 9 Coenzyme A + 8 Flavin adenine dinucleotide oxidized + 8 H2O + 8 Nicotinamide adenine dinucleotide + Octadecanoate (n-C18:0) -> 9 Acetyl-CoA + AMP + 8 Flavin adenine dinucleotide reduced + 8 H+ + 8 Nicotinamide adenine dinucleotide - reduced + Diphosphate in the cytosol. Fatty acid oxidation (octadecanoate), encoded by WP_089913160.1 and WP_089917106.1 and WP_089917108.1 and WP_089921546.1.
- 3 H+ + Malonyl-CoA + 2 Nicotinamide adenine dinucleotide phosphate - reduced + Octadecanoate (n-C18:0) -> CO2 + Coenzyme A + H2O + 2 Nicotinamide adenine dinucleotide phosphate + Arachidic acid in the cytosol. FAS200, no gene assigned.

Genes: WP_089921411.1, WP_089913160.1, WP_089917106.1, WP_089917108.1, WP_089921546.1, WP_089922405.1, WP_089926397.1, WP_089912311.1